ADP-L-glycero-beta-D-manno-heptose biosynthesis in Paramagnetospirillum marisnigri

Class: Nucleotide-sugar biosynthesis. Proteins placed by automatic annotation (unreviewed entries).

Sub-pathway: ADP-L-glycero-beta-D-manno-heptose from D-glycero-beta-D-manno-heptose 7-phosphate
Step 3 of 4: D-glycero-beta-D-manno-heptose 1-phosphate adenylyltransferase (EC 2.7.7.70); D-glycero-beta-D-manno-heptose-7-phosphate kinase (EC 2.7.1.167). Genes: hldE (A6A04_05575, A0A178MFB6)
  D-glycero-beta-D-manno-heptose 1-phosphate + ATP + H(+) = ADP-D-glycero-beta-D-manno-heptose + diphosphate [RHEA:27465]
  D-glycero-beta-D-manno-heptose 7-phosphate + ATP = D-glycero-beta-D-manno-heptose 1,7-bisphosphate + ADP + H(+) [RHEA:27473]
Step 4 of 4: ADP-glyceromanno-heptose 6-epimerase (EC 5.1.3.20). Genes: hldD (A6A04_17660, A0A178MRH8)
  ADP-D-glycero-beta-D-manno-heptose = ADP-L-glycero-beta-D-manno-heptose [RHEA:17577]
